MapMan bin: RNA processing > RNA modification > tRNA methylation > tRNA uridine-methyltransferase (TRM2)
Species: Tripterygium wilfordii
Database: MapMan bin assignment (PLAZA 5.0)
Identifier: 16.5.7.7
Parent bin: RNA processing > RNA modification > tRNA methylation

Genes assigned to this bin (1):
- TWI79G1139
